Gluconeogenesis in Paenibacillus albus

Class: Carbohydrate biosynthesis. Proteins placed by automatic annotation (unreviewed entries).

Member: glucose-6-phosphate isomerase (EC 5.3.1.9). Genes: pgi (EJC50_27310, A0A3Q8X9Z1)
  alpha-D-glucose 6-phosphate = beta-D-fructose 6-phosphate [RHEA:11816]
Member: triose-phosphate isomerase (EC 5.3.1.1). Genes: tpiA (EJC50_05345, A0A3S9A084)
  D-glyceraldehyde 3-phosphate = dihydroxyacetone phosphate [RHEA:18585]
Member: L-serine ammonia-lyase (EC 4.3.1.17). Genes: sdaAB (EJC50_10630, A0A3S9A327)
  L-serine = pyruvate + NH4(+) [RHEA:19169]
